Pyridoxal phosphate biosynthesis in Diaphorobacter nitroreducens SL-205

Genome GCF_002214645.1 (Betaproteobacteria); 6 of 8 orthologous groups present.

- PdxB, 4-phosphoerythronate dehydrogenase (COG1052; EC 1.1.1.290): BA022_RS01470 (WP_088886341.1, 329 aa), BA022_RS05300 (WP_088886787.1, 328 aa), BA022_RS07320 (WP_088887035.1, 326 aa)
- dxs, Deoxyxylulose-5-phosphate synthase (COG1154; EC 2.2.1.7): BA022_RS10245 (WP_088887437.1, 629 aa)
- pdxA, 4-hydroxy-L-threonine phosphate dehydrogenase PdxA (COG1995; EC 1.1.1.262): BA022_RS11240 (WP_088887544.1, 351 aa)
- pdxJ, Pyridoxine 5'-phosphate synthase PdxJ (COG0854; EC 2.6.99.2): BA022_RS00670 (WP_088886240.1, 259 aa)
- pdxK, Pyridoxal/pyridoxine/pyridoxamine kinase (COG2240; EC 2.7.1.35): BA022_RS04510 (WP_088886668.1, 300 aa)
- pdxH, Pyridoxine/pyridoxamine 5'-phosphate oxidase (COG0259; EC 1.4.3.5): BA022_RS04270 (WP_088886631.1, 217 aa)
Not found in this genome: SNZ1 (COG0214), SNZ2 (COG0311)
